A KEGG organism pathway
Organism: Enterobacter asburiae L1 (Prokaryotes > Bacteria > Enterobacteria > Enterobacter)
Derived from the reference map by orthology, which does not show that the pathway is active here.

Reaction sequence 1
(1) 6-Sulfo-beta-D-quinovose <=> 6-Deoxy-6-sulfo-D-fructose (R10765, EC 5.3.1.31). Catalysed by sulfoquinovose isomerase: DI57_18805.
(2) 6-Deoxy-6-sulfo-D-fructose => 6-Deoxy-6-sulfo-D-fructose 1-phosphate. ATP + 6-Deoxy-6-sulfo-D-fructose <=> ADP + 6-Deoxy-6-sulfo-D-fructose 1-phosphate (R10970, EC 2.7.1.184). Catalysed by sulfofructose kinase: DI57_18820.
(3) 6-Deoxy-6-sulfo-D-fructose 1-phosphate => (2S)-3-Sulfolactaldehyde. 6-Deoxy-6-sulfo-D-fructose 1-phosphate <=> Glycerone phosphate + (2S)-3-Sulfolactaldehyde (R10760, EC 4.1.2.57). Catalysed by sulfofructosephosphate aldolase: DI57_18810.
(4) (2S)-3-Sulfolactaldehyde => (2S)-2,3-Dihydroxypropane-1-sulfonate. (2S)-2,3-Dihydroxypropane-1-sulfonate + NAD+ <=> (2S)-3-Sulfolactaldehyde + NADH + H+ (R10719, EC 1.1.1.373). Catalysed by 4-hydroxybutyrate dehydrogenase / sulfolactaldehyde 3-reductase: DI57_18815.

Further reactions
(2R)-3-Sulfolactate <=> 3-Sulfopyruvate. (2R)-3-Sulfolactate + NAD+ <=> 3-Sulfopyruvate + NADH + H+ (R07136, EC 1.1.1.37). Catalysed by malate dehydrogenase: DI57_20815.

Other genes on the map
DI57_18800: hypothetical protein [K15922; EC 3.2.1.199]

Name of this pathway: Sulfoquinovose metabolism - Enterobacter asburiae L1
KEGG pathway eau00566

Modules complete in this genome
Sulfoquinovose degradation, sulfoglycolytic Embden-Meyerhof pathway, beta-sulfoquinovose => (S)-DHPS (M01049)
